Fatty acid biosynthesis in Cervus elaphus hippelaphus

Class: Lipid metabolism. Proteins placed by automatic annotation (unreviewed entries).

Member: beta-ketoacyl-[acyl-carrier-protein] synthase I (EC 2.3.1.41). Genes: Celaphus_00019392 (A0A212C2W2)
  a fatty acyl-[ACP] + malonyl-[ACP] + H(+) = a 3-oxoacyl-[ACP] + holo-[ACP] + CO2 [RHEA:22836]
  dodecanoyl-[ACP] + malonyl-[ACP] + H(+) = 3-oxotetradecanoyl-[ACP] + holo-[ACP] + CO2 [RHEA:41884]
  octanoyl-[ACP] + malonyl-[ACP] + H(+) = 3-oxodecanoyl-[ACP] + holo-[ACP] + CO2 [RHEA:41852]
  decanoyl-[ACP] + malonyl-[ACP] + H(+) = 3-oxododecanoyl-[ACP] + holo-[ACP] + CO2 [RHEA:41868]
  tetradecanoyl-[ACP] + malonyl-[ACP] + H(+) = 3-oxohexadecanoyl-[ACP] + holo-[ACP] + CO2 [RHEA:41900]
  hexanoyl-[ACP] + malonyl-[ACP] + H(+) = 3-oxooctanoyl-[ACP] + holo-[ACP] + CO2 [RHEA:41836]
  butanoyl-[ACP] + malonyl-[ACP] + H(+) = 3-oxohexanoyl-[ACP] + holo-[ACP] + CO2 [RHEA:41820]
Member: very-long-chain 3-oxoacyl-CoA synthase (EC 2.3.1.199). Genes: ELOVL1 (Celaphus_00002645, A0A212CHU8)
  a very-long-chain acyl-CoA + malonyl-CoA + H(+) = a very-long-chain 3-oxoacyl-CoA + CO2 + CoA [RHEA:32727]
Member: [acyl-carrier-protein] S-malonyltransferase (EC 2.3.1.39). Genes: Celaphus_00013716 (A0A212CCM1)
  holo-[ACP] + malonyl-CoA = malonyl-[ACP] + CoA [RHEA:41792]
Member: very-long-chain (3R)-3-hydroxyacyl-CoA dehydratase (EC 4.2.1.134). Genes: Celaphus_00007531 (A0A212CAA3), Celaphus_00012690 (A0A212CK15)
  a very-long-chain (3R)-3-hydroxyacyl-CoA = a very-long-chain (2E)-enoyl-CoA + H2O [RHEA:45812]
  (3R)-hydroxyhexadecanoyl-CoA = (2E)-hexadecenoyl-CoA + H2O [RHEA:39159]
